A KEGG organism pathway
Organism: Buceros rhinoceros silvestris (rhinoceros hornbill) (Eukaryotes > Animals > Birds > other Telluraves)
Genes are placed on KEGG's reference pathway by orthology. The organism may not use every step.

Interactions and regulation (reference wiring, genes placed by orthology):
- NCBP1 binds UPF1.
- The complex of FIP1L1/104488918 [FIP1L1] + CPSF3 + CPSF2 + CPSF4 binds the complex of WDR33 + WDR82 + PPP1CB/PPP1CC + SSU72.
- MSI1/DAZAP1 binds PABPC4/PABPC1L/PABPC1.
- ETF1 binds the complex of UPF1 + UPF2 + UPF3B/UPF3A.
- The complex of UPF1 + UPF2 + UPF3B/UPF3A binds 104488923 [ERF3].
- 104488923 [ERF3] binds PABPC4/PABPC1L/PABPC1.
- SMG1 binds PPP2R2D group (PPP2R2D, PPP2R2A, PPP2R3B, PPP2R3A, PPP2R3C, PPP2R5D, PPP2R5A, PPP2R5C, 104496449 [PPP2C], 104497006 [PPP2C], 104497262 [PPP2R2], 104497981 [PPP2R5]) and SMG7.
- SMG1 activates UPF1 by phosphorylation and binding.
- SMG7 binds SMG5 and UPF1.
- SMG5 binds UPF1.
- PPP2R2D group binds SMG5 and SMG6.
- SMG6 binds UPF1.
- HBS1L binds PELO.

Genes:
- NCBP1 (104489460): nuclear cap-binding protein subunit 1 [K12882]
- UPF3B (104488340): regulator of nonsense transcripts 3B [K14328]
- UPF3A (104500706): regulator of nonsense transcripts 3A [K14328]
- 104488543: protein mago nashi homolog [K12877]
- CASC3 (104497876): protein CASC3 [K14323]
- EIF4A3 (104491561): eukaryotic initiation factor 4A-III [K13025; EC 5.6.2.7]
- SAP18 (104487827): histone deacetylase complex subunit SAP18 [K14324]
- PNN (104487861): pinin [K13114]
- RNPS1 (104492709): RNA-binding protein with serine-rich domain 1 [K14325]
- 104499003: ATP-dependent RNA helicase DDX19A [K18655; EC 5.6.2.7]
- GLE1 (104500929): nucleoporin GLE1 [K18723]
- 104488442: NTF2-related export protein 2 [K14285]
- SRRM1 (104498166): serine/arginine repetitive matrix protein 1 [K13171]
- RNGTT (104490439): mRNA-capping enzyme [K13917; EC 2.7.7.50, 3.6.1.74]
- RNMT (104498869): mRNA cap guanine-N7 methyltransferase [K00565; EC 2.1.1.56]
- TARDBP (104492919): TAR DNA-binding protein 43 [K23600]
- 104496936: polyadenylate-binding protein 2-B-like [K14396]
- CPSF6 (104491923): cleavage and polyadenylation specificity factor subunit 6 [K14398]
- 104490169: poly(A) polymerase alpha [K14376; EC 2.7.7.19]
- PAPOLG (104495414): poly(A) polymerase gamma [K14376; EC 2.7.7.19]
- PCF11 (104491054): pre-mRNA cleavage complex 2 protein Pcf11 [K14400]
- CPSF2 (104492667): cleavage and polyadenylation specificity factor subunit 2 [K14402]
- CPSF3 (104488016): cleavage and polyadenylation specificity factor subunit 3 [K14403; EC 3.1.27.-]
- CPSF4 (104498623): cleavage and polyadenylation specificity factor subunit 4 [K14404]
- 104488918: LOW QUALITY PROTEIN: pre-mRNA 3'-end-processing factor FIP1-like [K14405]
- FIP1L1 (104492399): pre-mRNA 3'-end-processing factor FIP1 [K14405]
- WDR33 (104501775): pre-mRNA 3' end processing protein WDR33 isoform X1 [K15542]
- WDR82 (104501691): WD repeat-containing protein 82 [K14962]
- PPP1CB (104497773): serine/threonine-protein phosphatase PP1-beta catalytic subunit [K06269; EC 3.1.3.16]
- PPP1CC (104500352): serine/threonine-protein phosphatase PP1-gamma catalytic subunit [K06269; EC 3.1.3.16]
- SSU72 (104494670): RNA polymerase II subunit A C-terminal domain phosphatase SSU72 [K15544; EC 3.1.3.16]
- CSTF1 (104493078): cleavage stimulation factor subunit 1 [K14406]
- CSTF3 (104491442): cleavage stimulation factor subunit 3 [K14408]
- MSI1 (104488542): LOW QUALITY PROTEIN: RNA-binding protein Musashi homolog 1 [K14411]
- DAZAP1 (104494084): DAZ-associated protein 1 [K14411]
- PABPC4 (104491731): polyadenylate-binding protein 4 isoform X1 [K13126]
- PABPC1L (104492523): polyadenylate-binding protein 1-like [K13126]
- PABPC1 (104499786): polyadenylate-binding protein 1 [K13126]
- ETF1 (104499060): eukaryotic peptide chain release factor subunit 1 [K03265]
- 104488923: eukaryotic peptide chain release factor GTP-binding subunit ERF3A [K03267]
- UPF1 (104490721): regulator of nonsense transcripts 1 [K14326; EC 5.6.2.5, 5.6.2.3]
- UPF2 (104492864): regulator of nonsense transcripts 2 [K14327]
- SMG1 (104494545): serine/threonine-protein kinase SMG1 [K08873; EC 2.7.11.1]
- SMG7 (104493481): protein SMG7 isoform X1 [K14409]
- SMG5 (104495525): protein SMG5 [K11125]
- SMG6 (104493940): telomerase-binding protein EST1A [K11124; EC 3.1.-.-]
- 104496449: serine/threonine-protein phosphatase 2A catalytic subunit alpha isoform-like [K04382; EC 3.1.3.16]
- 104497006: serine/threonine-protein phosphatase 2A catalytic subunit alpha isoform [K04382; EC 3.1.3.16]
- PPP2R2D (104490559): serine/threonine-protein phosphatase 2A 55 kDa regulatory subunit B delta isoform [K04354]
- PPP2R2A (104493031): serine/threonine-protein phosphatase 2A 55 kDa regulatory subunit B alpha isoform [K04354]
- 104497262: serine/threonine-protein phosphatase 2A 55 kDa regulatory subunit B gamma isoform [K04354]
- PPP2R3B (104496696): serine/threonine-protein phosphatase 2A regulatory subunit B'' subunit beta [K11583]
- PPP2R3A (104497330): serine/threonine-protein phosphatase 2A regulatory subunit B'' subunit alpha [K11583]
- PPP2R3C (104500435): serine/threonine-protein phosphatase 2A regulatory subunit B'' subunit gamma [K11583]
- PPP2R5D (104496801): serine/threonine-protein phosphatase 2A 56 kDa regulatory subunit delta isoform [K11584]
- 104497981: serine/threonine-protein phosphatase 2A 56 kDa regulatory subunit epsilon isoform [K11584]
- PPP2R5A (104499252): serine/threonine-protein phosphatase 2A 56 kDa regulatory subunit alpha isoform [K11584]
- PPP2R5C (104500514): serine/threonine-protein phosphatase 2A 56 kDa regulatory subunit gamma isoform isoform X1 [K11584]
- HBS1L (104499249): HBS1-like protein [K14416]
- PELO (104497724): protein pelota homolog [K06965]

The pathway described above: mRNA surveillance pathway - Buceros rhinoceros silvestris (rhinoceros hornbill)
KEGG pathway brhi03015
Class: Genetic Information Processing > Translation

The mRNA surveillance pathway is a quality control mechanism that detects and degrades abnormal mRNAs. These pathways include nonsense-mediated mRNA decay (NMD), nonstop mRNA decay (NSD), and no-go decay (NGD). NMD is a mechanism that eliminates mRNAs containing premature translation-termination codons (PTCs). In vertebrates, PTCs trigger efficient NMD when located upstream of an exon junction complex (EJC). Upf3, together with Upf1 and Upf2, may signal the presence of the PTC to the 5'end of the transcript, resulting in decapping and rapid exonucleolytic digestion of the mRNA. In the NSD pathway, which targets mRNAs lacking termination codons, the ribosome is believed to translate through the 3' untranslated region and stall at the end of the poly(A) tail. NSD involves an eRF3-like protein, Ski7p, which is hypothesized to bind the empty A site of the ribosome and recruit the exosome to degrade the mRNA from the 3' end. NGD targets mRNAs with stalls in translation elongation for endonucleolytic cleavage in a process involving the Dom34 and Hbs1 proteins.
